A KEGG organism pathway
Organism: Paeniglutamicibacter sp. Y32M11 (Prokaryotes > Bacteria > Actinomycetota > Paeniglutamicibacter)
The steps and any description are KEGG's general ones. This genome's genes are matched to them by orthology.

[Reactions]
  Propanoyl-CoA <=> Propenoyl-CoA. Propanoyl-CoA + Oxygen <=> Propenoyl-CoA + Hydrogen peroxide (R12356, EC 1.3.3.6). Catalysed by acyl-CoA oxidase: KUF55_09605.
  3-Oxopropanoate => Acetyl-CoA. 3-Oxopropanoate + CoA + NAD+ <=> Acetyl-CoA + CO2 + NADH + H+ (R00705, EC 1.2.1.18, 1.2.1.27). Catalysed by malonate-semialdehyde dehydrogenase (acetylating) / methylmalonate-semialdehyde dehydrogenase: KUF55_00785, KUF55_02665, KUF55_13900.
  3-Oxopropanoate => Acetyl-CoA. 3-Oxopropanoate + CoA + NADP+ <=> Acetyl-CoA + CO2 + NADPH + H+ (R00706, EC 1.2.1.18). Catalysed by malonate-semialdehyde dehydrogenase (acetylating) / methylmalonate-semialdehyde dehydrogenase: KUF55_00785, KUF55_02665, KUF55_13900.
  Propanoyl-CoA => (S)-Methylmalonyl-CoA. ATP + Propanoyl-CoA + HCO3- <=> ADP + Orthophosphate + (S)-Methylmalonyl-CoA (R01859, EC 6.4.1.3). Catalysed by acetyl-CoA/propionyl-CoA/long-chain acyl-CoA carboxylase, biotin carboxylase, biotin carboxyl carrier protein: KUF55_04170, KUF55_15040; propionyl-CoA/long-chain acyl-CoA carboxylase carboxyl transferase subunit: KUF55_04225.
  Oxaloacetate + Propanoyl-CoA <=> 2-Methylcitrate. 2-Methylcitrate + CoA <=> Propanoyl-CoA + Oxaloacetate + H2O (R00931, EC 2.3.3.5). Catalysed by 2-methylcitrate synthase: KUF55_06045.
  2-Methylcitrate => (Z)-But-2-ene-1,2,3-tricarboxylate. 2-Methylcitrate <=> (Z)-But-2-ene-1,2,3-tricarboxylate + H2O (R04424, EC 4.2.1.79). Catalysed by 2-methylcitrate dehydratase: KUF55_06055.
  (Z)-But-2-ene-1,2,3-tricarboxylate <=> (2S,3R)-3-Hydroxybutane-1,2,3-tricarboxylate. (2S,3R)-3-Hydroxybutane-1,2,3-tricarboxylate <=> (Z)-But-2-ene-1,2,3-tricarboxylate + H2O (R04425, EC 4.2.1.99). Catalysed by aconitate hydratase A / 2-methylisocitrate dehydratase: acnA (KUF55_06895).
  (2S,3R)-3-Hydroxybutane-1,2,3-tricarboxylate <=> Succinate. (2S,3R)-3-Hydroxybutane-1,2,3-tricarboxylate <=> Pyruvate + Succinate (R00409, EC 4.1.3.30). Catalysed by isocitrate/methylisocitrate lyase: aceA (KUF55_01420); methylisocitrate lyase: prpB (KUF55_06050).
  Propanoyl-CoA <=> Propionyladenylate. Propionyladenylate + CoA <=> AMP + Propanoyl-CoA (R00926, EC 6.2.1.1, 6.2.1.17). Catalysed by acetyl-CoA synthetase: KUF55_00820, acs (KUF55_01085), acs (KUF55_13380); propionyl-CoA synthetase: KUF55_06065.
  Propionyladenylate <=> Propanoate. ATP + Propanoate <=> Diphosphate + Propionyladenylate (R01354, EC 6.2.1.1, 6.2.1.17). Catalysed by acetyl-CoA synthetase: KUF55_00820, acs; propionyl-CoA synthetase: KUF55_06065.
  Thiamin diphosphate + 2-Oxobutanoate => 2-(alpha-Hydroxypropyl)thiamine diphosphate. 2-Oxobutanoate + Thiamin diphosphate <=> 2-(alpha-Hydroxypropyl)thiamine diphosphate + CO2 (R10996, EC 1.2.4.4). Catalysed by 2-oxoisovalerate dehydrogenase E1 component subunit alpha: KUF55_04765, KUF55_12880; 2-oxoisovalerate dehydrogenase E1 component subunit beta: KUF55_04770, KUF55_12875, KUF55_15695.
  2-(alpha-Hydroxypropyl)thiamine diphosphate + Enzyme N6-(lipoyl)lysine <=> Enzyme N6-(S-propyldihydrolipoyl)lysine + Thiamin diphosphate (R10997, EC 1.2.4.4). Catalysed by 2-oxoisovalerate dehydrogenase E1 component subunit alpha: KUF55_04765, KUF55_12880; 2-oxoisovalerate dehydrogenase E1 component subunit beta: KUF55_04770, KUF55_12875, KUF55_15695.
  Enzyme N6-(S-propyldihydrolipoyl)lysine => Enzyme N6-(dihydrolipoyl)lysine + Propanoyl-CoA. Propanoyl-CoA + Enzyme N6-(dihydrolipoyl)lysine <=> CoA + Enzyme N6-(S-propyldihydrolipoyl)lysine (R10998, EC 2.3.1.168). Catalysed by 2-oxoisovalerate dehydrogenase E2 component (dihydrolipoyl transacylase): KUF55_04775, KUF55_12870, KUF55_15690.
  Enzyme N6-(dihydrolipoyl)lysine => Enzyme N6-(lipoyl)lysine. Enzyme N6-(dihydrolipoyl)lysine + NAD+ <=> Enzyme N6-(lipoyl)lysine + NADH + H+ (R07618, EC 1.8.1.4). Catalysed by dihydrolipoyl dehydrogenase: lpdA (KUF55_06750).
  Propanoate <=> Propanoyl phosphate. ATP + Propanoate <=> ADP + Propanoyl phosphate (R01353, EC 2.7.2.1). Catalysed by acetate kinase: KUF55_05070.
  beta-Alanine <=> 3-Oxopropanoate. beta-Alanine + 2-Oxoglutarate <=> 3-Oxopropanoate + L-Glutamate (R00908, EC 2.6.1.19). Catalysed by 4-aminobutyrate aminotransferase / (S)-3-amino-2-methylpropionate transaminase / 5-aminovalerate transaminase: KUF55_03035, gabT (KUF55_12740).
  Acetyl-CoA => Malonyl-CoA. ATP + Acetyl-CoA + HCO3- <=> ADP + Orthophosphate + Malonyl-CoA (R00742, EC 6.4.1.2). Catalysed by acetyl-CoA/propionyl-CoA/long-chain acyl-CoA carboxylase, biotin carboxylase, biotin carboxyl carrier protein: KUF55_04170, KUF55_15040.
  (S)-Methylmalonate semialdehyde => Propanoyl-CoA. (S)-Methylmalonate semialdehyde + CoA + NAD+ <=> Propanoyl-CoA + CO2 + NADH + H+ (R00935, EC 1.2.1.27). Catalysed by malonate-semialdehyde dehydrogenase (acetylating) / methylmalonate-semialdehyde dehydrogenase: KUF55_00785, KUF55_02665, KUF55_13900.
  Succinate <=> Succinyl-CoA. ATP + Succinate + CoA <=> ADP + Orthophosphate + Succinyl-CoA (R00405, EC 6.2.1.5). Catalysed by succinyl-CoA synthetase alpha subunit: sucD (KUF55_02605); succinyl-CoA synthetase beta subunit: sucC (KUF55_02600).

This pathway is Propanoate metabolism - Paeniglutamicibacter sp. Y32M11.
KEGG pathway paey00640
Class: Metabolism > Carbohydrate metabolism

[Modules complete in this genome]
  Methylcitrate cycle (M00982)
